Pathway: Citrate cycle (TCA cycle) - Jatrophihabitans cynanchi
KEGG pathway jcy00020
Organism: Jatrophihabitans cynanchi (Prokaryotes > Bacteria > Actinomycetota > Jatrophihabitans)
Derived from the reference map by orthology, which does not show that the pathway is active here.
Class: Metabolism > Carbohydrate metabolism

The citrate cycle (TCA cycle, Krebs cycle) is an important aerobic pathway for the final steps of the oxidation of carbohydrates and fatty acids. The cycle starts with acetyl-CoA, the activated form of acetate, derived from glycolysis and pyruvate oxidation for carbohydrates and from beta oxidation of fatty acids. The two-carbon acetyl group in acetyl-CoA is transferred to the four-carbon compound of oxaloacetate to form the six-carbon compound of citrate. In a series of reactions two carbons in citrate are oxidized to CO2 and the reaction pathway supplies NADH for use in the oxidative phosphorylation and other metabolic processes. The pathway also supplies important precursor metabolites including 2-oxoglutarate. At the end of the cycle the remaining four-carbon part is transformed back to oxaloacetate. According to the genome sequence data, many organisms seem to lack genes for the full cycle, but contain genes for specific segments.

## Citrate cycle (TCA cycle, Krebs cycle) (module M00009, complete in this genome)
1. Acetyl-CoA + Oxaloacetate <=> Citrate. Citrate + CoA <=> Acetyl-CoA + H2O + Oxaloacetate (R00351, EC 2.3.3.1). Catalysed by citrate synthase: M6B22_00010, M6B22_14455.
2. Citrate <=> Isocitrate. Citrate <=> cis-Aconitate + H2O (R01325, EC 4.2.1.3). Catalysed by aconitate hydratase A / 2-methylisocitrate dehydratase: M6B22_00125, M6B22_14980. Then: Isocitrate <=> cis-Aconitate + H2O (R01900, EC 4.2.1.3). Catalysed by aconitate hydratase A / 2-methylisocitrate dehydratase: M6B22_00125, M6B22_14980. Alternatively: Citrate <=> Isocitrate (R01324, EC 4.2.1.3). Catalysed by aconitate hydratase A / 2-methylisocitrate dehydratase: M6B22_00125, M6B22_14980.
3. Isocitrate => 2-Oxoglutarate. Isocitrate + NADP+ <=> Oxalosuccinate + NADPH + H+ (R01899, EC 1.1.1.42). Catalysed by isocitrate dehydrogenase: M6B22_08295. Then: Oxalosuccinate <=> 2-Oxoglutarate + CO2 (R00268, EC 1.1.1.42). Catalysed by isocitrate dehydrogenase: M6B22_08295. Alternatively: Isocitrate + NADP+ <=> 2-Oxoglutarate + CO2 + NADPH + H+ (R00267, EC 1.1.1.42). Catalysed by isocitrate dehydrogenase: M6B22_08295.
4. 2-Oxoglutarate + Enzyme N6-(lipoyl)lysine => [Dihydrolipoyllysine-residue succinyltransferase] S-succinyldihydrolipoyllysine. 2-Oxoglutarate + Thiamin diphosphate <=> 3-Carboxy-1-hydroxypropyl-ThPP + CO2 (R00621, EC 1.2.4.2). Catalysed by multifunctional 2-oxoglutarate metabolism enzyme: M6B22_19290. Then: 3-Carboxy-1-hydroxypropyl-ThPP + Enzyme N6-(lipoyl)lysine <=> [Dihydrolipoyllysine-residue succinyltransferase] S-succinyldihydrolipoyllysine + Thiamin diphosphate (R03316, EC 1.2.4.2). Catalysed by multifunctional 2-oxoglutarate metabolism enzyme: M6B22_19290. Alternatively: 2-Oxoglutarate + Enzyme N6-(lipoyl)lysine <=> [Dihydrolipoyllysine-residue succinyltransferase] S-succinyldihydrolipoyllysine + CO2 (R01700, EC 1.2.4.2). Catalysed by multifunctional 2-oxoglutarate metabolism enzyme: M6B22_19290.
5. [Dihydrolipoyllysine-residue succinyltransferase] S-succinyldihydrolipoyllysine <=> Succinyl-CoA + Enzyme N6-(dihydrolipoyl)lysine. Succinyl-CoA + Enzyme N6-(dihydrolipoyl)lysine <=> CoA + [Dihydrolipoyllysine-residue succinyltransferase] S-succinyldihydrolipoyllysine (R02570, EC 2.3.1.61). Catalysed by multifunctional 2-oxoglutarate metabolism enzyme: M6B22_19290.
6. Enzyme N6-(dihydrolipoyl)lysine <=> Enzyme N6-(lipoyl)lysine. Enzyme N6-(dihydrolipoyl)lysine + NAD+ <=> Enzyme N6-(lipoyl)lysine + NADH + H+ (R07618, EC 1.8.1.4). Catalysed by dihydrolipoyl dehydrogenase: lpdA (M6B22_19105).
- Alternative to steps 4-5: 2-Oxoglutarate <=> Succinyl-CoA. 2 Reduced ferredoxin + Succinyl-CoA + CO2 + 2 H+ <=> 2 Oxidized ferredoxin + 2-Oxoglutarate + CoA (R01197, EC 1.2.7.11, 1.2.7.3). Catalysed by 2-oxoglutarate/2-oxoacid ferredoxin oxidoreductase subunit alpha: M6B22_09870, M6B22_17575; 2-oxoglutarate/2-oxoacid ferredoxin oxidoreductase subunit beta: M6B22_09875, M6B22_17580; 2-oxoglutarate ferredoxin oxidoreductase subunit delta: M6B22_17590; 2-oxoglutarate ferredoxin oxidoreductase subunit gamma: M6B22_17570.
7. Succinyl-CoA <=> Succinate. ATP + Succinate + CoA <=> ADP + Orthophosphate + Succinyl-CoA (R00405, EC 6.2.1.5). Catalysed by succinyl-CoA synthetase alpha subunit: sucD (M6B22_08350); succinyl-CoA synthetase beta subunit: sucC (M6B22_08355).
8. Succinate <=> Fumarate. Quinone + Succinate <=> Hydroquinone + Fumarate (R02164, EC 1.3.5.1). Catalysed by succinate dehydrogenase flavoprotein subunit: sdhA (M6B22_08240), M6B22_09160; succinate dehydrogenase iron-sulfur subunit: M6B22_08245, M6B22_09165; succinate dehydrogenase cytochrome b subunit: sdhC (M6B22_08230); succinate dehydrogenase membrane anchor subunit: sdhD (M6B22_08235).
9. Fumarate <=> (S)-Malate. (S)-Malate <=> Fumarate + H2O (R01082, EC 4.2.1.2). Catalysed by fumarate hydratase, class II: M6B22_16085.
10. (S)-Malate <=> Oxaloacetate. (S)-Malate + NAD+ <=> Oxaloacetate + NADH + H+ (R00342, EC 1.1.1.37). Catalysed by malate dehydrogenase: M6B22_08305.

## Pyruvate oxidation, pyruvate => acetyl-CoA (module M00307, complete in this genome)
1. Pyruvate + Thiamin diphosphate => 2-(alpha-Hydroxyethyl)thiamine diphosphate. Pyruvate + Thiamin diphosphate <=> 2-(alpha-Hydroxyethyl)thiamine diphosphate + CO2 (R00014, EC 1.2.4.1). Catalysed by pyruvate dehydrogenase E1 component subunit alpha: pdhA (M6B22_14950); pyruvate dehydrogenase E1 component subunit beta: M6B22_14955; pyruvate dehydrogenase E1 component: aceE (M6B22_18675).
2. 2-(alpha-Hydroxyethyl)thiamine diphosphate + Enzyme N6-(lipoyl)lysine <=> [Dihydrolipoyllysine-residue acetyltransferase] S-acetyldihydrolipoyllysine + Thiamin diphosphate (R03270, EC 1.2.4.1). Catalysed by pyruvate dehydrogenase E1 component subunit alpha: pdhA; pyruvate dehydrogenase E1 component subunit beta: M6B22_14955; pyruvate dehydrogenase E1 component: aceE.
3. [Dihydrolipoyllysine-residue acetyltransferase] S-acetyldihydrolipoyllysine <=> Acetyl-CoA + Enzyme N6-(dihydrolipoyl)lysine. Acetyl-CoA + Enzyme N6-(dihydrolipoyl)lysine <=> CoA + [Dihydrolipoyllysine-residue acetyltransferase] S-acetyldihydrolipoyllysine (R02569, EC 2.3.1.12). Catalysed by pyruvate dehydrogenase E2 component (dihydrolipoyllysine-residue acetyltransferase): M6B22_14960, sucB (M6B22_19100).
- Alternative to steps 1-3: Pyruvate => Acetyl-CoA. Pyruvate + CoA + NAD+ <=> Acetyl-CoA + CO2 + NADH + H+ (R00209, EC 1.2.1.104). Catalysed by pyruvate dehydrogenase E1 component subunit alpha: pdhA; pyruvate dehydrogenase E1 component subunit beta: M6B22_14955; pyruvate dehydrogenase E1 component: aceE; dihydrolipoyl dehydrogenase: lpdA; pyruvate dehydrogenase E2 component (dihydrolipoyllysine-residue acetyltransferase): M6B22_14960, sucB. Alternatively: 2 Reduced ferredoxin + Acetyl-CoA + CO2 + 2 H+ <=> 2 Oxidized ferredoxin + Pyruvate + CoA (R01196, EC 1.2.7.1, 1.2.7.11). Catalysed by pyruvate ferredoxin oxidoreductase alpha subunit: M6B22_02595; pyruvate ferredoxin oxidoreductase beta subunit: M6B22_02590; pyruvate ferredoxin oxidoreductase gamma subunit: M6B22_02600; 2-oxoglutarate/2-oxoacid ferredoxin oxidoreductase subunit alpha: M6B22_09870, M6B22_17575; 2-oxoglutarate/2-oxoacid ferredoxin oxidoreductase subunit beta: M6B22_09875, M6B22_17580.
4. Enzyme N6-(dihydrolipoyl)lysine <=> Enzyme N6-(lipoyl)lysine. Reaction R07618 (lpdA), as in step 6 of module M00009.

## Further reactions
- Oxaloacetate => Phosphoenolpyruvate. GTP + Oxaloacetate <=> GDP + Phosphoenolpyruvate + CO2 (R00431, EC 4.1.1.32). Catalysed by phosphoenolpyruvate carboxykinase (GTP): M6B22_12470.
- Oxaloacetate => Phosphoenolpyruvate. ITP + Oxaloacetate <=> IDP + Phosphoenolpyruvate + CO2 (R00726, EC 4.1.1.32). Catalysed by phosphoenolpyruvate carboxykinase (GTP): M6B22_12470.

## Compounds on the reference map, across all species
Pyruvate; Acetyl-CoA; 2-Oxoglutarate; Oxaloacetate; Succinate; Thiamin diphosphate; Phosphoenolpyruvate; Succinyl-CoA; Fumarate; (S)-Malate; Citrate; Isocitrate; cis-Aconitate; 2-(alpha-Hydroxyethyl)thiamine diphosphate; Oxalosuccinate; 3-Carboxy-1-hydroxypropyl-ThPP; Enzyme N6-(lipoyl)lysine; Enzyme N6-(dihydrolipoyl)lysine; [Dihydrolipoyllysine-residue succinyltransferase] S-succinyldihydrolipoyllysine; [Dihydrolipoyllysine-residue acetyltransferase] S-acetyldihydrolipoyllysine

## Modules complete in this genome
- Citrate cycle, first carbon oxidation, oxaloacetate => 2-oxoglutarate (M00010)
- Citrate cycle, second carbon oxidation, 2-oxoglutarate => oxaloacetate (M00011)
- Citrate cycle (TCA cycle, Krebs cycle) (M00009)
- Pyruvate oxidation, pyruvate => acetyl-CoA (M00307)

## Related pathways
- Glycolysis / Gluconeogenesis; Ascorbate and aldarate metabolism; Fatty acid biosynthesis; Fatty acid degradation; Oxidative phosphorylation; Arginine biosynthesis; Alanine, aspartate and glutamate metabolism; Valine, leucine and isoleucine degradation; Tyrosine metabolism; D-Amino acid metabolism; Glyoxylate and dicarboxylate metabolism
